# Biotin metabolism - Sulfitobacter albidus
KEGG pathway sual00780
Organism: Sulfitobacter albidus (Prokaryotes > Bacteria > Alphaproteobacteria > Sulfitobacter)
The steps and any description are KEGG's general ones. This genome's genes are matched to them by orthology.
Class: Metabolism > Metabolism of cofactors and vitamins

Pimeloyl-ACP biosynthesis, BioC-BioH pathway, malonyl-ACP => pimeloyl-ACP (module M00572, partly present)
(1) Malonyl-[acyl-carrier protein] => Malonyl-[acp] methyl ester. Reaction R09543. No gene is listed for this step.
(2) Malonyl-[acp] methyl ester => 3-Ketoglutaryl-[acp] methyl ester. Malonyl-[acp] methyl ester + Malonyl-[acyl-carrier protein] <=> 3-Ketoglutaryl-[acp] methyl ester + CO2 + Acyl-carrier protein (R10115, EC 2.3.1.179, 2.3.1.41). Catalysed by 3-oxoacyl-[acyl-carrier-protein] synthase I: fabB (KDD17_10555); 3-oxoacyl-[acyl-carrier-protein] synthase II: fabF (KDD17_05200).
(3) 3-Ketoglutaryl-[acp] methyl ester => 3-Hydroxyglutaryl-[acp] methyl ester. 3-Ketoglutaryl-[acp] methyl ester + NADPH + H+ <=> 3-Hydroxyglutaryl-[acp] methyl ester + NADP+ (R10116, EC 1.1.1.100). Catalysed by 3-oxoacyl-[acyl-carrier protein] reductase: KDD17_02765, KDD17_04615, fabG (KDD17_05185), KDD17_08180, KDD17_13940.
(4) 3-Hydroxyglutaryl-[acp] methyl ester => Enoylglutaryl-[acp] methyl ester. 3-Hydroxyglutaryl-[acp] methyl ester <=> Enoylglutaryl-[acp] methyl ester + H2O (R10117, EC 4.2.1.59). Catalysed by 3-hydroxyacyl-[acyl-carrier-protein] dehydratase: fabZ (KDD17_06310).
(5) Enoylglutaryl-[acp] methyl ester => Glutaryl-[acp] methyl ester. Enoylglutaryl-[acp] methyl ester + NADPH + H+ <=> Glutaryl-[acp] methyl ester + NADP+ (R10118, EC 1.3.1.10). Catalysed by enoyl-[acyl-carrier protein] reductase I: fabI (KDD17_07820), KDD17_10550.
(6) Glutaryl-[acp] methyl ester => 3-Ketopimeloyl-[acp] methyl ester. Glutaryl-[acp] methyl ester + Malonyl-[acyl-carrier protein] <=> 3-Ketopimeloyl-[acp] methyl ester + CO2 + Acyl-carrier protein (R10119, EC 2.3.1.179, 2.3.1.41). Catalysed by 3-oxoacyl-[acyl-carrier-protein] synthase I: fabB; 3-oxoacyl-[acyl-carrier-protein] synthase II: fabF.
(7) 3-Ketopimeloyl-[acp] methyl ester => 3-Hydroxypimeloyl-[acp] methyl ester. 3-Ketopimeloyl-[acp] methyl ester + NADPH + H+ <=> 3-Hydroxypimeloyl-[acp] methyl ester + NADP+ (R10120, EC 1.1.1.100). Catalysed by 3-oxoacyl-[acyl-carrier protein] reductase: KDD17_02765, KDD17_04615, fabG, KDD17_08180, KDD17_13940.
(8) 3-Hydroxypimeloyl-[acp] methyl ester => Enoylpimeloyl-[acp] methyl ester. 3-Hydroxypimeloyl-[acp] methyl ester <=> Enoylpimeloyl-[acp] methyl ester + H2O (R10121, EC 4.2.1.59). Catalysed by 3-hydroxyacyl-[acyl-carrier-protein] dehydratase: fabZ.
(9) Enoylpimeloyl-[acp] methyl ester => Pimeloyl-[acyl-carrier protein] methyl ester. Enoylpimeloyl-[acp] methyl ester + NADPH + H+ <=> Pimeloyl-[acyl-carrier protein] methyl ester + NADP+ (R10122, EC 1.3.1.10). Catalysed by enoyl-[acyl-carrier protein] reductase I: fabI, KDD17_10550.
(10) Pimeloyl-[acyl-carrier protein] methyl ester => Pimeloyl-[acyl-carrier protein]. Reaction R09725. No gene is listed for this step.

Further reactions
- Biotin => Biotinyl-5'-AMP. ATP + Biotin <=> Diphosphate + Biotinyl-5'-AMP (R01074, EC 6.3.4.15). Catalysed by BirA family transcriptional regulator, biotin operon repressor / biotin---[acetyl-CoA-carboxylase] ligase: KDD17_08220.
- Biotinyl-5'-AMP => Holo-[carboxylase]. Biotinyl-5'-AMP + Apo-[carboxylase] <=> AMP + Holo-[carboxylase] (R05145, EC 6.3.4.15). Catalysed by BirA family transcriptional regulator, biotin operon repressor / biotin---[acetyl-CoA-carboxylase] ligase: KDD17_08220.
